A KEGG organism pathway
Organism: Mycetomoellerius zeteki (Eukaryotes > Animals > Insects > Hymenoptera)
Genes are placed on KEGG's reference pathway by orthology. The organism may not use every step.
Only part of this genome's gene assignments is listed here.

Reactions
  D-Aspartate => Oxaloacetate. D-Aspartate + H2O + Oxygen <=> Oxaloacetate + Ammonia + Hydrogen peroxide (R00359, EC 1.4.3.1). Catalysed by D-aspartate oxidase: Daao1 (108725825).
  D-Glutamine => D-Glutamate. D-Glutamine + H2O <=> D-Glutamate + Ammonia (R01579, EC 3.5.1.2). Catalysed by glutaminase: GLS (108730490).

The pathway described above: D-Amino acid metabolism - Mycetomoellerius zeteki
KEGG pathway mzt00470
Class: Metabolism > Metabolism of other amino acids
